L-phenylalanine biosynthesis in Salipiger profundus

Class: Amino-acid biosynthesis. Proteins placed by automatic annotation (unreviewed entries).

Sub-pathway: phenylpyruvate from prephenate
Step 1 of 1: prephenate dehydratase (EC 4.2.1.51). Genes: Ga0080559_TMP2725 (A0A1U7D5U7)
  prephenate + H(+) = 3-phenylpyruvate + CO2 + H2O [RHEA:21648]
